CDP-diacylglycerol biosynthesis in Arenimonas malthae CC-JY-1

Class: Phospholipid metabolism. Proteins placed by automatic annotation (unreviewed entries).

Sub-pathway: CDP-diacylglycerol from sn-glycerol 3-phosphate
Step 1 of 3: glycerol-3-phosphate 1-O-acyltransferase (EC 2.3.1.15). Genes: plsB (N790_03695, A0A091BJV4)
  sn-glycerol 3-phosphate + an acyl-CoA = a 1-acyl-sn-glycero-3-phosphate + CoA [RHEA:15325]
Step 3 of 3: phosphatidate cytidylyltransferase (EC 2.7.7.41). Genes: N790_06600 (A0A091BVG0)
  a 1,2-diacyl-sn-glycero-3-phosphate + CTP + H(+) = a CDP-1,2-diacyl-sn-glycerol + diphosphate [RHEA:16229]
